CREM: predicted functional interactions
Reactome functional interaction network. Organism: Homo sapiens.

CREM has a predicted functional interaction (classifier score) with ATF1 (0.88), CREB3L4 (0.96), FOXL2 (0.91), GLIS2 (0.91), HDAC1 (0.91), POU2F1 (0.91), SREBF2 (0.91).